Organism: Chlamydomonas reinhardtii
Source: MapMan bin assignment (MapMan 3, JGI v5.5)

Genes assigned to this bin (1):
- CHLRE_06g278143v5 (uncharacterized protein)

MapMan bin: cell wall > precursor synthesis > GAE
Identifier: 10.1.6
Parent bin: cell wall > precursor synthesis
